A KEGG organism pathway
Organism: Achromobacter denitrificans (Prokaryotes > Bacteria > Betaproteobacteria > Achromobacter)
Projected from a reference pathway through KEGG orthologs, so not all of it need apply to this organism.

Interactions and regulation (reference wiring, genes placed by orthology)
APT56_17690 [iscS] activates APT56_07995 [TST]/APT56_13205 [TST].
APT56_17690 [iscS] activates APT56_09445 [tusA].
APT56_22870 [moaD] binds APT56_26375 [moeB].
APT56_22870 [moaD] activates APT56_22875 [MOCS2B].
APT56_17690 [iscS] activates APT56_26375 [moeB].

Genes
APT56_17690: cysteine desulfurase IscS [K04487; EC 2.8.1.7]
APT56_07995: 3-mercaptopyruvate sulfurtransferase [K01011; EC 2.8.1.1, 2.8.1.2]
APT56_13205: thiosulfate sulfurtransferase [K01011; EC 2.8.1.1, 2.8.1.2]
APT56_09445: hypothetical protein [K04085; EC 2.8.1.-]
mnmA (APT56_08480): tRNA 2-thiouridine(34) synthase MnmA [K00566; EC 2.8.1.13]
APT56_22875: molybdenum cofactor biosynthesis protein MoaE [K03635; EC 2.8.1.12]
APT56_12925: cyclic pyranopterin phosphate synthase MoaA [K03639; EC 4.1.99.22]
APT56_22895: cyclic pyranopterin phosphate synthase MoaA [K03639; EC 4.1.99.22]
APT56_22870: molybdopterin synthase sulfur carrier subunit [K03636]
APT56_26375: molybdopterin biosynthesis protein MoeB [K21029; EC 2.7.7.80]
APT56_22865: cyclic pyranopterin monophosphate synthase accessory protein [K03637; EC 4.6.1.17]
APT56_22510: molybdopterin adenylyltransferase [K03831; EC 2.7.7.75]
APT56_22880: molybdenum cofactor biosynthesis protein [K03638; EC 2.7.7.75]
APT56_25230: thiamine biosynthesis protein ThiS [K03154]

The pathway described above: Sulfur relay system - Achromobacter denitrificans
KEGG pathway adt04122
Class: Genetic Information Processing > Folding, sorting and degradation

Ubiquitin and ubiquitin-like proteins (Ubls) are signalling messengers that control many cellular functions, such as cell proliferation, apoptosis, and DNA repair. It is suggested that Ub-protein modification evolved from prokaryotic sulfurtransfer systems. Molybdenum cofactor (Moco) and thiamin are sulfur-containing cofactors whose biosynthesis includes a key sulfur transfer step that uses unique sulfur carrier proteins, MoaD and ThiS. Ubiquitin, MoaD, and ThiS are all structurally related proteins whose C-termini are activated through adenylation by homologous E1-like enzymes. s2T biosynthesis may share similar chemistry with Moco and thiamin synthesis. In Saccharomyces cerevisiae, Urm1 and Uba4 function as part of a ubl protein conjugation system, though they have sequence homology to bacterial sulfur-transfer enzymes and the ability to function in sulfur transfer.
